phospho-PLA2 pathway

Organism: Gallus gallus
Source: Reactome R-GGA-111995

Inferred computationally, by protein orthology, from the curated human pathway; names of forms and residue numbers follow that pathway's proteins.

Part of: Ca-dependent events

Evidence (PubMed): 9201969

Steps in order:

Step 1: Phosphorylation of cPLA2 by ERK-2
Reaction: 2 ATP [cytosol] + PLA2G4A [endoplasmic reticulum membrane] → 2 ADP [cytosol] + p-S505,S727-PLA2G4A [endoplasmic reticulum membrane]
Catalysed by: phospho-MAPK3 [cytosol], MAP kinase activity (EC 2.7.11.24)
Where:
  p-S505,S727-PLA2G4A: with O-phospho-L-serine at 505, O-phospho-L-serine at 727
  phospho-MAPK3: with O-phospho-L-threonine at 185, O4'-phospho-L-tyrosine at 187
Evidence (PubMed): 8381049
Followed by: step 2

Step 2: Phospho-cPLA2 translocates to membranes when intracellular calcium levels increase
Reaction: p-S505,S727-PLA2G4A [endoplasmic reticulum membrane] + PC [endoplasmic reticulum membrane] + Ca2+ [cytosol] → Active PLA2:phosphatidylcholine [endoplasmic reticulum membrane]
Catalysed by: p-S505,S727-PLA2G4A [endoplasmic reticulum membrane], A2-type glycerophospholipase activity (EC 3.1.1.4)
Where:
  PC = 1,2-diacyl-sn-glycero-3-phosphocholine
  Active PLA2:phosphatidylcholine = complex of p-S505,S727-PLA2G4A, PC, Ca2+
Evidence (PubMed): 11375391, 1904318, 9468497
Follows, from another pathway: Phosphorylation of cPLA2 by MAPK p38 alpha (in Platelet sensitization by LDL)
Followed by: step 3

Step 3: PLA2G4A (cPLA2) hydrolyzes phosphatidylcholine
Reaction: H2O [cytosol] + AA-PC [endoplasmic reticulum membrane] → AA [cytosol] + H+ [cytosol] + LysoPtdCho [endoplasmic reticulum membrane]
Catalysed by: Active PLA2:phosphatidylcholine [endoplasmic reticulum membrane], A2-type glycerophospholipase activity (EC 3.1.1.4)
Where:
  AA-PC = 1-acyl-2-arachidonoyl-sn-glycero-3-phosphocholine
  AA = arachidonate
  LysoPtdCho = 1-O-acyl-sn-glycero-3-phosphocholine
Evidence (PubMed): 21746768, 21247147
Leads on, in another pathway, to: Arachidonate is hydroxylated to 17-HETE by CYP(1) (in Synthesis of (16-20)-hydroxyeicosatetraenoic acids (HETE)); Arachidonate oxidised to PGG2 (in Synthesis of Prostaglandins (PG) and Thromboxanes (TX)); Arachidonate is hydroxylated to 19-HETE by CYP(2) (in Synthesis of (16-20)-hydroxyeicosatetraenoic acids (HETE)); Arachidonate is hydroxylated to 18-HETE by CYP(1) (in Synthesis of (16-20)-hydroxyeicosatetraenoic acids (HETE)); Arachidonate is hydroxylated to 20-HETE by CYP(3) (in Synthesis of (16-20)-hydroxyeicosatetraenoic acids (HETE)); Arachidonate is hydroxylated to 16-HETE by CYP(1) (in Synthesis of (16-20)-hydroxyeicosatetraenoic acids (HETE))

Members (2): MAPK3, PLA2G4A